# ARHGAP32
Organism: Homo sapiens
Evidence: text mining, prediction, high-throughput screens or automatic expansion of pathway diagrams; not curated as such by hand
Identifier: A7KAX9
Protein name: Rho GTPase-activating protein 32

Text-mined or predicted regulation:
- Transcription factors without a cited paper, each regulates transcription of ARHGAP32: AR, CDX2, ERG, ESRRA, FOS, GATA6, HIF1A, HNF1B, KLF4, KLF6, NR1H2, PGR, POU4F2, PPARG, PROX1, SOX9, TCF4, TEAD1, XBP1, ZNF750, ZNF92 [ReMap, DoRothEA confidence D]; BATF, BCL11A, EBF1, EP300, IRF4, MEF2A, MEF2C, NFKB1, PAX5, POU2F2, RAD21, SMC3, SPI1, TBP, TCF12 [ENCODE-distal]; CEBPA, EGR1, ESR1, ETS1, HNF4A, STAT1, TFAP2C [PAZAR, DoRothEA confidence D]; CTCF [ENCODE-distal, PAZAR, DoRothEA confidence D]; ELF3 [ARACNe-GTEx, ReMap, DoRothEA confidence C]; FOXA1, FOXP1, GATA2, GATA3, SOX2 [PAZAR, ReMap, DoRothEA confidence B]; GRHL2 [HOCOMOCO, ReMap, DoRothEA confidence C]; HOXB13, TCF7L2 [HOCOMOCO, JASPAR, ReMap, DoRothEA confidence C]; STAT3 [ENCODE-distal, ReMap, DoRothEA confidence D]